Nutrient uptake > sulfur assimilation
Cyanidioschyzon merolae, MapMan bin assignment (Mercator4 X4, Ensembl Plants 39)

Identifier: 25.2
Parent bin: Nutrient uptake
Child terms with annotated genes: Nutrient uptake > sulfur assimilation > sulfate assimilation (6)

Nutrient uptake > sulfur assimilation > sulfate assimilation (6):
- CYME_CMB151C (adenylylsulfate kinase)
- CYME_CMG021C (sulfite reductase, ferredoxin dependent)
- CYME_CMJ117C (sulfite reductase, ferredoxin dependent)
- CYME_CMS096C (sulfate adenylyltransferase)
- CYME_CMT110C (sulfate adenylyltransferase)
- CYME_CMT162C (APS reductase)
